CRISPR-Cas system in Segniliparus rotundus DSM 44985

Genome GCF_000092825.1 (Actinomycetota); 1 of 46 orthologous groups present.

- Csa3, CRISPR-associated protein Csa3, CARF domain (COG3415): SROT_RS09750 (WP_013138862.1, 313 aa)
Not found in this genome: Cas3 (COG1203), Csm5 (COG1332), Cmr4 (COG1336), Csm3 (COG1337), Cas2 (COG1343), Cas10 (COG1353), Cmr1 (COG1367), Csm2 (COG1421), Cas4 (COG1468), Csx1 (COG1517), Cas1 (COG1518), Csm4 (COG1567), Cas6 (COG1583), Cmr6 (COG1604), Cas5 (COG1688), Cmr3 (COG1769), Cas7 (COG1857), Cas3 (COG2254), Cmr5 (COG3337), Cas9 (COG3513), Cas7 (COG3649), Csm6 (COG4006), Cas4 (COG4343), Cas6a (COG5551), Cas10d (COG5930), Cas12a (COG5931), Cas3f (COG5932), Cas5f (COG5933), Cas6e (COG5934), Cas6f (COG5935), Cas7f (COG5936), Cas8a4 (COG5937), Cas8b1 (COG5938), Cas8b2 (COG5939), Cas8b3 (COG5940), Cas8c (COG5941), Cas8e (COG5942), Cas8f (COG5943), Cas8g1 (COG5944), Csb1gr7 (COG5945), Csb5gr5 (COG5946), Csc1gr5 (COG5947), Csc2gr7 (COG5948), Cse2gr11 (COG5949), Csx10gr5 (COG5950)
